# Vancomycin resistance - Mycobacterium burgundiense
KEGG pathway mbug01502
Organism: Mycobacterium burgundiense (Prokaryotes > Bacteria > Actinomycetota > Mycolicibacterium)
The steps and any description are KEGG's general ones. This genome's genes are matched to them by orthology.
Only part of this genome's gene assignments is listed here.
Class: Human Diseases > Drug resistance: antimicrobial

Vancomycin (VCM) is a glycopeptide antibiotic agent that inhibits the synthesis of peptidolgycan in the production of bacterial cell walls. It is active in most Gram-positive bacteria and acts by binding to the D-Ala-D-Ala C-terminus of pentapeptide, thus blocking the addition of subunits to the peptidoglycan backbone. The resistance to VCM was first described among enterococci in the late 1980s in Europe. Subsequently, vancomycin-resistant enteococci (VRE) have been observed in many countries. The genes encoding resistance are carried on plasmids that can tranfer themselves from cell to cell and on tranponsons that can jump from plamids to the chromosome. Up to now, at least six resistance operon types are characterized, namely VanA, VanB, VanC, VanD, VanE and VanG. The VanA and VanB operons are detected on plasmids or in the chromosome, whereas the rest are found in the chromosome. In addition, Streptomyces, which is non-pathogenic, non-glycopeptide-producing actinomycete, also shows high-level resistance to VCM. In Streptomyces, novel genes (vanK and vanJ) are characterized with no counterparts found in the resistance clusters of pathogenic bacteria. The expression of vancomycin resistance pathway is induced by the VanS-VanR two component system, and D-Ala-D-Lac or D-Ala-D-Ser dipsipeptides are formed in place of D-Ala-D-Ala dipeptide. Thus, VCM cannot bind to pentadepsipeptide[D-Lac] or pentadepsipeptide[D-Ser]. The D-Ala-D-Lac variation shows high levels of resistance to VCM, especially in VanA type, wheras the D-Ala-D-Ser variation shows low levels of resistance. The modified pepidoglycan can interact with cross-linking enzymes (PBPs), thus cell wall is successfully formed.

## Genes
* mraY (MU0053_002093): (GenBank) phospho-N-acetylmuramoyl-pentapeptide-transferase [K01000; EC 2.7.8.13]
* alr (MU0053_003710): (GenBank) alanine racemase [K01775; EC 5.1.1.1]
* MU0053_003250: D-alanine--D-alanine ligase family protein [K01921; EC 6.3.2.4]
* murF (MU0053_002092): (GenBank) UDP-N-acetylmuramoyl-tripeptide--D-alanyl-D-alanine ligase [K01929; EC 6.3.2.10]
* murG (MU0053_002096): (GenBank) undecaprenyldiphospho-muramoylpentapeptide beta-N-acetylglucosaminyltransferase [K02563; EC 2.4.1.227]
* MU0053_003524: M15 family metallopeptidase [K07260; EC 3.4.17.14]
* MU0053_003871: M15 family metallopeptidase [K08641; EC 3.4.13.22]
